Pathway: Glycerophospholipid metabolism - Leucobacter rhizosphaerae
KEGG pathway lrp00564
Organism: Leucobacter rhizosphaerae (Prokaryotes > Bacteria > Actinomycetota > Leucobacter)
Genes are placed on KEGG's reference pathway by orthology. The organism may not use every step.
Class: Metabolism > Lipid metabolism

Reactions:
  Phosphatidate => CDP-diacylglycerol. CTP + Phosphatidate <=> Diphosphate + CDP-diacylglycerol (R01799, EC 2.7.7.41). Catalysed by phosphatidate cytidylyltransferase: MUN76_01390.
  1,2-Diacyl-sn-glycerol => Phosphatidate. ATP + 1,2-Diacyl-sn-glycerol <=> ADP + Phosphatidate (R02240, EC 2.7.1.107). Catalysed by diacylglycerol kinase (ATP): MUN76_07565, MUN76_13290.
  Phosphatidylcholine => Choline phosphate + 1,2-Diacyl-sn-glycerol. Phosphatidylcholine + H2O <=> 1,2-Diacyl-sn-glycerol + Choline phosphate (R01312, EC 3.1.4.3). Catalysed by phospholipase C: MUN76_14850.
  sn-Glycero-3-phosphocholine => sn-Glycerol 3-phosphate + Choline. sn-Glycero-3-phosphocholine + H2O <=> Choline + sn-Glycerol 3-phosphate (R01030, EC 3.1.4.46). Catalysed by glycerophosphoryl diester phosphodiesterase: MUN76_04180, MUN76_05005, MUN76_07235, MUN76_08180.
  sn-Glycerol 3-phosphate <=> Glycerone phosphate. sn-Glycerol 3-phosphate + NAD+ <=> Glycerone phosphate + NADH + H+ (R00842, EC 1.1.1.94). Catalysed by glycerol-3-phosphate dehydrogenase (NAD(P)+): MUN76_01720.
  1-Acyl-sn-glycerol 3-phosphate => Phosphatidate. Phosphatidate + CoA <=> 1-Acyl-sn-glycerol 3-phosphate + Acyl-CoA (R02241, EC 2.3.1.51). Catalysed by 1-acyl-sn-glycerol-3-phosphate acyltransferase: MUN76_03855.
  sn-Glycerol 3-phosphate <=> Glycerone phosphate. sn-Glycerol 3-phosphate + NADP+ <=> Glycerone phosphate + NADPH + H+ (R00844, EC 1.1.1.94). Catalysed by glycerol-3-phosphate dehydrogenase (NAD(P)+): MUN76_01720.
  sn-Glycerol 3-phosphate <=> Glycerone phosphate. sn-Glycerol 3-phosphate + FAD <=> Glycerone phosphate + FADH2 (R00848, EC 1.1.5.3). Catalysed by glycerol-3-phosphate dehydrogenase: MUN76_01485.
  sn-Glycerol 3-phosphate => CDP-glycerol. CTP + sn-Glycerol 3-phosphate <=> Diphosphate + CDP-glycerol (R00856, EC 2.7.7.39). Catalysed by glycerol-3-phosphate cytidylyltransferase: tagD (MUN76_11125).
  Phosphatidylethanolamine => Ethanolamine phosphate + 1,2-Diacyl-sn-glycerol. Phosphatidylethanolamine + H2O <=> 1,2-Diacyl-sn-glycerol + Ethanolamine phosphate (R02052, EC 3.1.4.3). Catalysed by phospholipase C: MUN76_14850.
  sn-Glycero-3-phosphoethanolamine => Ethanolamine + sn-Glycerol 3-phosphate. sn-Glycero-3-phosphoethanolamine + H2O <=> Ethanolamine + sn-Glycerol 3-phosphate (R01470, EC 3.1.4.46). Catalysed by glycerophosphoryl diester phosphodiesterase: MUN76_04180, MUN76_05005, MUN76_07235, MUN76_08180.
  CDP-diacylglycerol => Phosphatidylglycerophosphate. CDP-diacylglycerol + sn-Glycerol 3-phosphate <=> CMP + Phosphatidylglycerophosphate (R01801, EC 2.7.8.5). Catalysed by CDP-diacylglycerol---glycerol-3-phosphate 3-phosphatidyltransferase: pgsA (MUN76_00545).
  Phosphatidylglycerol => 1,2-Diacyl-sn-glycerol + 1,2-Diacyl-sn-glycerol. Phosphatidylglycerol + H2O <=> 1,2-Diacyl-sn-glycerol + sn-Glycerol 3-phosphate (R02027, EC 3.1.4.3). Catalysed by phospholipase C: MUN76_14850.
  Phosphatidylglycerol => Cardiolipin. 2 Phosphatidylglycerol <=> Cardiolipin + Glycerol (R07390, EC 2.7.8.-). Catalysed by cardiolipin synthase A/B: cls (MUN76_13735).
